Organism: Auxenochlorella protothecoides. Proteins placed by automatic annotation (unreviewed entries).

Member: 15-cis-phytoene desaturase (EC 1.3.5.5). Genes: pds (F4MJC4), PDS1 (G8Z936), F751_0480 (A0A087SI99)
  2 a plastoquinone + 15-cis-phytoene = 9,9',15-tri-cis-zeta-carotene + 2 a plastoquinol [RHEA:30287]
Member: 9,9'-di-cis-zeta-carotene desaturase (EC 1.3.5.6). Genes: ZDS (G8ABN2), F751_3908 (A0A087SD88)
  9,9'-di-cis-zeta-carotene + 2 a quinone = 7,7',9,9'-tetra-cis-lycopene + 2 a quinol [RHEA:30955]
Member: prolycopene isomerase (EC 5.2.1.13). Genes: F751_6063 (A0A087SP28)
  7,7',9,9'-tetra-cis-lycopene = all-trans-lycopene [RHEA:30971]

Pathway: lycopene biosynthesis (carotenoid biosynthesis) in Auxenochlorella protothecoides.
